Organism: Companilactobacillus nodensis DSM 19682 = JCM 14932 = NBRC 107160. Proteins placed by automatic annotation (unreviewed entries).

Member: tRNA (guanine(46)-N(7))-methyltransferase (EC 2.1.1.33). Genes: trmB (FD03_GL000090, A0A0R1KIX5)
  guanosine(46) in tRNA + S-adenosyl-L-methionine = N(7)-methylguanosine(46) in tRNA + S-adenosyl-L-homocysteine [RHEA:42708]

Pathway: N(7)-methylguanine-tRNA biosynthesis (trna modification) in Companilactobacillus nodensis DSM 19682 = JCM 14932 = NBRC 107160.
